C5-Branched dibasic acid metabolism - Mannheimia glucosida
KEGG pathway mglu00660
Organism: Mannheimia glucosida (Prokaryotes > Bacteria > other Gammaproteobacteria > Mannheimia)
Projected from a reference pathway through KEGG orthologs, so not all of it need apply to this organism.
Only part of this genome's gene assignments is listed here.
Class: Metabolism > Carbohydrate metabolism

## Reactions
  (R)-2-Methylmalate <=> 2-Methylmaleate. (R)-2-Methylmalate <=> 2-Methylmaleate + H2O (R03896, EC 4.2.1.35). Catalysed by 3-isopropylmalate/(R)-2-methylmalate dehydratase small subunit: leuD (ACJ7Z2_04885).
  2-Methylmaleate <=> D-erythro-3-Methylmalate. 2-Methylmaleate + H2O <=> D-erythro-3-Methylmalate (R03898, EC 4.2.1.35). Catalysed by 3-isopropylmalate/(R)-2-methylmalate dehydratase small subunit: leuD.
  D-erythro-3-Methylmalate <=> 2-Oxobutanoate. 2-Oxobutanoate + CO2 + NADH + H+ <=> D-erythro-3-Methylmalate + NAD+ (R00994, EC 1.1.1.85). Catalysed by 3-isopropylmalate dehydrogenase: leuB (ACJ7Z2_08695).
  Pyruvate => (S)-2-Acetolactate. (S)-2-Acetolactate + CO2 <=> 2 Pyruvate (R00226, EC 2.2.1.6). Catalysed by acetolactate synthase I/III small subunit: ilvN (ACJ7Z2_08090).
  Itaconate <=> Itaconyl-CoA. ATP + Itaconate + CoA <=> ADP + Orthophosphate + Itaconyl-CoA (R02404, EC 6.2.1.5). Catalysed by succinyl-CoA synthetase alpha subunit: sucD (ACJ7Z2_08805); succinyl-CoA synthetase beta subunit: sucC (ACJ7Z2_08800).
